thiamine salvage III

Organism: Daucus carota subsp. Sativus
Source: CarrotCyc enzyme list, placed on PMN pathways by enzyme name (computationally predicted pathway/genome database)

Identifier: PWY-6898
Synonyms: thiamin salvage III
Pathway class: Thiamine Diphosphate Salvage
Evidence in the reference record: computational

Steps:
1. thiamine + ATP => H+ + thiamine diphosphate + AMP (EC 2.7.6.2; THIAMIN-PYROPHOSPHOKINASE-RXN)
   enzyme: thiamine pyrophosphokinase, encoded by DCAR_005799, DCAR_002821, DCAR_010440

Genes (3): DCAR_005799, DCAR_002821, DCAR_010440
